L-phenylalanine biosynthesis in Pedobacter chitinilyticus

Class: Amino-acid biosynthesis. Proteins placed by automatic annotation (unreviewed entries).

Sub-pathway: phenylpyruvate from prephenate
Step 1 of 1: prephenate dehydratase (EC 4.2.1.51). Genes: DPV69_05885 (A0A3S3PQN8)
  prephenate + H(+) = 3-phenylpyruvate + CO2 + H2O [RHEA:21648]
